# Zpz_sc00389.1.g00020.1.am.mk targets

Organism: Zoysia pacifica
Source: PlantRegMap
Method: promoter motif matches that lie in conserved elements or pass the FunTFBS conservation filter

Targets with a functional binding site (FunTFBS) (46):
Zpz_sc00007.1.g00700.1.am.mk Zpz_sc00017.1.g00610.1.am.mk Zpz_sc00018.1.g00100.1.am.mk Zpz_sc00032.1.g00030.1.es.mkhc Zpz_sc00045.1.g00740.1.am.mk Zpz_sc00142.1.g00090.1.am.mk Zpz_sc00161.1.g00310.1.sm.mkhc Zpz_sc00172.1.g00040.1.am.mk Zpz_sc00209.1.g00340.1.am.mk Zpz_sc00209.1.g00350.1.am.mk Zpz_sc00341.1.g00140.1.am.mkhc Zpz_sc00341.1.g00330.1.am.mk Zpz_sc00341.1.g00340.1.am.mk Zpz_sc00363.1.g00400.1.am.mkhc Zpz_sc00491.1.g00160.1.am.mk Zpz_sc00579.1.g00060.1.am.mk Zpz_sc00582.1.g00130.1.am.mkhc Zpz_sc00633.1.g00380.1.sm.mkhc Zpz_sc00653.1.g00140.1.sm.mk Zpz_sc00667.1.g00090.1.sm.mk Zpz_sc00690.1.g00120.1.sm.mkhc Zpz_sc00692.1.g00060.1.am.mkhc Zpz_sc00767.1.g00050.1.sm.mkhc Zpz_sc00788.1.g00120.1.sm.mkhc Zpz_sc00915.1.g00180.1.sm.mkhc
Zpz_sc01094.1.g00110.1.sm.mk Zpz_sc01146.1.g00190.1.am.mk Zpz_sc01146.1.g00200.1.sm.mkhc Zpz_sc01405.1.g00160.1.sm.mk Zpz_sc01422.1.g00180.1.sm.mk Zpz_sc01422.1.g00190.1.sm.mkhc Zpz_sc01435.1.g00110.1.am.mk Zpz_sc01435.1.g00120.1.am.mkhc Zpz_sc01919.1.g00030.1.sm.mk Zpz_sc02089.1.g00040.1.am.mk Zpz_sc02395.1.g00130.1.sm.mk Zpz_sc02730.1.g00080.1.sm.mk Zpz_sc02881.1.g00010.1.am.mk Zpz_sc02914.1.g00050.1.am.mkhc Zpz_sc03767.1.g00040.1.am.mkhc Zpz_sc03798.1.g00010.1.sm.mk Zpz_sc04050.1.g00070.1.am.mk Zpz_sc04079.1.g00020.1.am.mk Zpz_sc04144.1.g00010.1.sm.mk Zpz_sc04359.1.g00030.1.am.mk Zpz_sc04624.1.g00020.1.am.mkhc

Targets with a motif in a conserved element (94):
Zpz_sc02106.1.g00050.1.am.mk, Zpz_sc01220.1.g00080.1.am.mk, Zpz_sc00042.1.g00180.1.am.mk, Zpz_sc00425.1.g00080.1.sm.mk, Zpz_sc00111.1.g00600.1.sm.mkhc, Zpz_sc02988.1.g00030.1.am.mk, Zpz_sc00002.1.g01120.1.sm.mkhc, Zpz_sc01827.1.g00160.1.am.mk, Zpz_sc00661.1.g00150.1.am.mk, Zpz_sc00496.1.g00220.1.sm.mkhc, Zpz_sc00970.1.g00160.1.am.mkhc, Zpz_sc00258.1.g00070.1.am.mk, Zpz_sc03536.1.g00040.1.sm.mk, Zpz_sc01289.1.g00180.1.sm.mk, Zpz_sc00385.1.g00170.1.am.mk, Zpz_sc00030.1.g00370.1.sm.mk, Zpz_sc00829.1.g00060.1.sm.mk, Zpz_sc02022.1.g00010.1.am.mk, Zpz_sc03908.1.g00010.1.sm.mkhc, Zpz_sc01026.1.g00200.1.sm.mk, Zpz_sc04343.1.g00040.1.am.mk, Zpz_sc01280.1.g00070.1.am.mk, Zpz_sc02565.1.g00020.1.sm.mk, Zpz_sc00899.1.g00180.1.am.mk, Zpz_sc00151.1.g00410.1.sm.mk,
Zpz_sc00034.1.g00570.1.am.mk, Zpz_sc01830.1.g00020.1.sm.mkhc, Zpz_sc01779.1.g00040.1.sm.mkhc, Zpz_sc03735.1.g00020.1.am.mk, Zpz_sc01001.1.g00010.1.sm.mk, Zpz_sc00002.1.g01110.1.am.mk, Zpz_sc00821.1.g00090.1.am.mk, Zpz_sc02060.1.g00080.1.sm.mk, Zpz_sc00121.1.g00430.1.sm.mkhc, Zpz_sc00142.1.g00200.1.am.mk, Zpz_sc03662.1.g00040.1.sm.mk, Zpz_sc00045.1.g00140.1.am.mk, Zpz_sc00294.1.g00220.1.am.mk, Zpz_sc01022.1.g00180.1.am.mk, Zpz_sc01029.1.g00200.1.es.mkhc, Zpz_sc01749.1.g00010.1.am.mk, Zpz_sc00187.1.g00090.1.sm.mkhc, Zpz_sc00275.1.g00210.1.sm.mkhc, Zpz_sc01708.1.g00050.1.am.mk, Zpz_sc00236.1.g00400.1.am.mk, Zpz_sc01282.1.g00240.1.am.mk, Zpz_sc00459.1.g00090.1.sm.mkhc, Zpz_sc00277.1.g00440.1.am.mk, Zpz_sc00148.1.g00680.1.sm.mk, Zpz_sc01278.1.g00140.1.sm.mk,
Zpz_sc00029.1.g00200.1.am.mk, Zpz_sc00200.1.g00100.1.sm.mk, Zpz_sc02117.1.g00180.1.am.mk, Zpz_sc01084.1.g00180.1.am.mk, Zpz_sc01158.1.g00010.1.am.mk, Zpz_sc01973.1.g00090.1.am.mk, Zpz_sc00821.1.g00070.1.sm.mk, Zpz_sc02156.1.g00060.1.sm.mk, Zpz_sc04125.1.g00020.1.am.mk, Zpz_sc00340.1.g00120.1.sm.mk, Zpz_sc01742.1.g00150.1.am.mkhc, Zpz_sc00251.1.g00260.1.sm.mkhc, Zpz_sc00244.1.g00180.1.am.mk, Zpz_sc02060.1.g00070.1.am.mk, Zpz_sc04619.1.g00050.1.am.mk, Zpz_sc01012.1.g00090.1.sm.mk, Zpz_sc00161.1.g00450.1.am.mk, Zpz_sc00866.1.g00130.1.am.mk, Zpz_sc00001.1.g01570.1.am.mk, Zpz_sc01978.1.g00010.1.am.mk, Zpz_sc00627.1.g00270.1.am.mk, Zpz_sc00399.1.g00080.1.am.mk, Zpz_sc02520.1.g00040.1.am.mk, Zpz_sc02028.1.g00100.1.sm.mkhc, Zpz_sc01263.1.g00150.1.am.mk,
Zpz_sc01708.1.g00060.1.sm.mk, Zpz_sc00201.1.g00080.1.am.mk, Zpz_sc00716.1.g00120.1.sm.mk, Zpz_sc00282.1.g00150.1.sm.mk, Zpz_sc02982.1.g00040.1.am.mk, Zpz_sc00767.1.g00080.1.es.mkhc, Zpz_sc02046.1.g00030.1.am.mk, Zpz_sc02814.1.g00050.1.am.mk, Zpz_sc00135.1.g00290.1.am.mk, Zpz_sc04671.1.g00010.1.am.mk, Zpz_sc00483.1.g00250.1.am.mk, Zpz_sc01930.1.g00200.1.am.mk, Zpz_sc02370.1.g00030.1.am.mk, Zpz_sc00048.1.g00480.1.sm.mkhc, Zpz_sc00121.1.g00420.1.sm.mk, Zpz_sc00108.1.g00440.1.am.mk, Zpz_sc00284.1.g00280.1.es.mkhc, Zpz_sc00483.1.g00260.1.am.mkhc, Zpz_sc00159.1.g00110.1.sm.mk
